Organism: Anopheles dirus. Proteins placed by automatic annotation (unreviewed entries).

Other members. Genes: ADIR004942 (A0A182NBB4)

Pathway: tetrahydrobiopterin biosynthesis (cofactor biosynthesis) in Anopheles dirus.
